Organism: Tripterygium wilfordii
Source: MapMan bin assignment (PLAZA 5.0)

Genes assigned to this bin (1):
- TWI12G0564

MapMan bin: Cell wall organisation > pectin > rhamnogalacturonan II > biosynthesis > 2-keto-3-deoxymanno-octulosonic acid (KDO) biosynthesis > KDO-8-phosphate synthase
Identifier: 21.3.3.1.2.2
Parent bin: Cell wall organisation > pectin > rhamnogalacturonan II > biosynthesis > 2-keto-3-deoxymanno-octulosonic acid (KDO) biosynthesis
